Gut microbiome atlas model msp_1984: Valine, leucine and isoleucine degradation
Organism: unclassified Muribaculaceae (metagenomic species pangenome msp_1984)
6 reactions.
The model file names no subsystems; reactions are grouped by the subsystem or pathway that their identifiers have in BiGG, VMH, KEGG or MetaCyc, so a group may be only a fragment of its pathway.

reaction | equation | compartment | EC | gene rule | PMID
(R)-2-Methyl-3-oxopropanoyl-CoA CoA-carbonylmutase | L-methylmalonyl-CoA <=> Succinyl-CoA | cytosol | 5.4.99.2 | - | -
L-Leucine:2-oxoglutarate aminotransferase | 2-Oxoglutarate + L-Leucine <=> L-Glutamate + 4MOP | cytosol | 2.6.1.42, 2.6.1.6, 2.6.1.67 | - | -
L-Valine:2-oxoglutarate aminotransferase | 2-Oxoglutarate + L-Valine <=> L-Glutamate + 3-Methyl-2-oxobutanoate | cytosol | 2.6.1.42, 2.6.1.6 | - | -
L-Isoleucine:2-oxoglutarate aminotransferase | 2-Oxoglutarate + L-Isoleucine <=> L-Glutamate + 3MOP | cytosol | 2.6.1.42 | - | -
Propanoyl-CoA:carbon-dioxide ligase (ADP-forming) | ATP + Propionyl-CoA + H2CO3 => ADP + Phosphate + H+ + D-methylmalonyl-CoA | cytosol | 6.4.1.3 | - | -
3-Methylcrotonoyl-CoA:carbon-dioxide ligase (ADP-forming) | ATP + H2CO3 + Dimethylacryloyl-CoA <=> ADP + Phosphate + H+ + 3-Methylglutaconyl-CoA | cytosol | 6.4.1.4 | - | -